Cell cycle organisation > mitosis and meiosis > sister chromatid separation > spindle assembly checkpoint machinery
Trifolium pratense, MapMan bin assignment (PLAZA 5.0)

Identifier: 13.3.4.5
Parent bin: Cell cycle organisation > mitosis and meiosis > sister chromatid separation
Child terms with annotated genes: Cell cycle organisation > mitosis and meiosis > sister chromatid separation > spindle assembly checkpoint machinery > checkpoint protein (BUB3) (2); Cell cycle organisation > mitosis and meiosis > sister chromatid separation > spindle assembly checkpoint machinery > checkpoint protein (MAD1) (1); Cell cycle organisation > mitosis and meiosis > sister chromatid separation > spindle assembly checkpoint machinery > checkpoint protein (MAD2) (1); Cell cycle organisation > mitosis and meiosis > sister chromatid separation > spindle assembly checkpoint machinery > checkpoint protein (MAD3/BUBR1) (2); Cell cycle organisation > mitosis and meiosis > sister chromatid separation > spindle assembly checkpoint machinery > mitotic checkpoint kinase (MPS1) (2); Cell cycle organisation > mitosis and meiosis > sister chromatid separation > spindle assembly checkpoint machinery > checkpoint protein (TANMEI) (2); Cell cycle organisation > mitosis and meiosis > sister chromatid separation > spindle assembly checkpoint machinery > checkpoint protein (RAD17) (2)

Cell cycle organisation > mitosis and meiosis > sister chromatid separation > spindle assembly checkpoint machinery > checkpoint protein (BUB3) (2):
TPR.G17616, TPR.G8288

Cell cycle organisation > mitosis and meiosis > sister chromatid separation > spindle assembly checkpoint machinery > checkpoint protein (MAD1) (1):
- TPR.G5949

Cell cycle organisation > mitosis and meiosis > sister chromatid separation > spindle assembly checkpoint machinery > checkpoint protein (MAD2) (1):
- TPR.G22441

Cell cycle organisation > mitosis and meiosis > sister chromatid separation > spindle assembly checkpoint machinery > checkpoint protein (MAD3/BUBR1) (2):
TPR.G22378, TPR.G30153

Cell cycle organisation > mitosis and meiosis > sister chromatid separation > spindle assembly checkpoint machinery > mitotic checkpoint kinase (MPS1) (2):
TPR.G22340 TPR.G8515

Cell cycle organisation > mitosis and meiosis > sister chromatid separation > spindle assembly checkpoint machinery > checkpoint protein (TANMEI) (2):
- TPR.G30287
- TPR.G30295

Cell cycle organisation > mitosis and meiosis > sister chromatid separation > spindle assembly checkpoint machinery > checkpoint protein (RAD17) (2):
TPR.G24027, TPR.G25784
